L-methionine biosynthesis via salvage pathway in Palleronia pelagia

Class: Amino-acid biosynthesis. Proteins placed by automatic annotation (unreviewed entries).

Sub-pathway: S-methyl-5-thio-alpha-D-ribose 1-phosphate from S-methyl-5'-thioadenosine (phosphorylase route)
Step 1 of 1: S-methyl-5'-thioadenosine phosphorylase (EC 2.4.2.28). Genes: mtnP (SAMN04488011_104168, A0A1H8GQM0)
  S-methyl-5'-thioadenosine + phosphate = 5-(methylsulfanyl)-alpha-D-ribose 1-phosphate + adenine [RHEA:11852]

Sub-pathway: L-methionine from S-methyl-5-thio-alpha-D-ribose 1-phosphate
Step 1 of 6: S-methyl-5-thioribose-1-phosphate isomerase (EC 5.3.1.23). Genes: mtnA (SAMN04488011_101358, A0A1H8AXR2)
  5-(methylsulfanyl)-alpha-D-ribose 1-phosphate = 5-(methylsulfanyl)-D-ribulose 1-phosphate [RHEA:19989]
